Vibrio cyclitrophicus 10N.286.48.C5

Carbohydrate-active enzymes of this genome, by CAZy family (locus or protein name [GenBank protein]).
Taxonomy ID: 47951
Lineage: cellular organisms; Bacteria; Pseudomonadati; Pseudomonadota; Gammaproteobacteria; Vibrionales; Vibrionaceae; Vibrio
Glycoside Hydrolases (GH) in 37 proteins; GlycosylTransferases (GT) in 29 proteins; Polysaccharide Lyases (PL) in 11 proteins; Carbohydrate Esterases (CE) in 3 proteins; Auxiliary Activitys (AA) in 1 proteins; Carbohydrate-Binding Modules (CBM) in 16 proteins

GH1 (2): AB4210_018450 [XNJ78498.1]; AB4210_017190 [XNJ78258.1]
GH2 (1): AB4210_003290 [XNJ76465.1]
GH3 (1): AB4210_012780 (NagZ) [XNJ75280.1]
GH9 (1): AB4210_002815 [XNJ76374.1]
GH13 (5): AB4210_003570 (TreC) [XNJ76518.1]; AB4210_019500 [XNJ78700.1]; AB4210_016300 [XNJ75885.1]; AB4210_018750 [XNJ78558.1]; AB4210_019890 [XNJ77440.1]
GH18+CBM5 (1): AB4210_017375 [XNJ78292.1]
GH18+CBM5+CBM73 (1): AB4210_008320 [XNJ74464.1]
GH20 (2): AB4210_011520 [XNJ75067.1]; AB4210_002805 [XNJ76372.1]
GH23 (4): AB4210_002045 (MltC) [XNJ76238.1]; AB4210_012020 (MltF) [XNJ75143.1]; AB4210_012750 (SltY) [XNJ75274.1]; AB4210_012720 [XNJ75268.1]
GH23+CBM50+CBM50+CBM50 (1): AB4210_003795 [XNJ76562.1]
GH32 (1): AB4210_016865 [XNJ78193.1]
GH36 (1): AB4210_003255 [XNJ76458.1]
GH38 (1): AB4210_020780 (MngB) [XNJ77603.1]
GH73 (1): AB4210_011305 (FlgJ) [XNJ75026.1]
GH77 (1): AB4210_018855 (MalQ) [XNJ78576.1]
GH94 (2): AB4210_017180 [XNJ78256.1]; AB4210_002800 [XNJ76371.1]
GH102 (1): AB4210_011935 (MltA) [XNJ75129.1]
GH103 (1): AB4210_004470 [XNJ76694.1]
GH116 (1): AB4210_017170 [XNJ78254.1]
GHnc (2): AB4210_007505 [XNJ77251.1]; AB4210_002565 [XNJ76326.1]
GT1 (1): AB4210_013475 [XNJ75413.1]
GT2 (9): AB4210_009450 [XNJ74678.1]; AB4210_014925 [XNJ75639.1]; AB4210_015250 [XNJ75698.1]; AB4210_014910 [XNJ75636.1]; AB4210_015060 [XNJ75661.1]; AB4210_010470 [XNJ74876.1]; AB4210_005870 [XNJ76946.1]; AB4210_003230 [XNJ76453.1]; AB4210_011445 [XNJ75052.1]
GT4 (6): AB4210_015055 [XNJ75660.1]; AB4210_010475 [XNJ74877.1]; AB4210_015245 [XNJ75697.1]; AB4210_015110 [XNJ75671.1]; AB4210_014920 [XNJ75638.1]; AB4210_014905 [XNJ75635.1]
GT5 (1): AB4210_005595 (GlgA) [XNJ76895.1]
GT9 (1): AB4210_015270 [XNJ75702.1]
GT19 (1): AB4210_003750 (LpxB) [XNJ76553.1]
GT28 (1): AB4210_013150 (MurG) [XNJ75352.1]
GT30 (1): AB4210_015260 (WaaA) [XNJ75700.1]
GT35 (1): AB4210_018850 [XNJ78575.1]
GT51 (2): AB4210_001090 [XNJ76076.1]; AB4210_002750 (MrcB) [XNJ76361.1]
GT119 (2): AB4210_011780 (RodA) [XNJ75099.1]; AB4210_013155 (FtsW) [XNJ75353.1]
GT121 (1): AB4210_015195 [XNJ75687.1]
GTnc (2): AB4210_021160 [XNJ77665.1]; AB4210_015210 (PseG) [XNJ75690.1]
PL6 (1): AB4210_006880 [XNJ77133.1]
PL7 (4): AB4210_021835 [XNJ77795.1]; AB4210_012080 [XNJ75154.1]; AB4210_020755 [XNJ77599.1]; AB4210_006825 [XNJ77122.1]
PL7+PL7 (1): AB4210_006805 [XNJ77118.1]
PL15 (1): AB4210_006790 [XNJ77116.1]
PL17 (3): AB4210_006725 [XNJ77103.1]; AB4210_019225 [XNJ78645.1]; AB4210_006730 [XNJ77104.1]
CE4 (1): AB4210_017020 (PuuE) [XNJ78224.1]
CE9 (1): AB4210_004250 (NagA) [XNJ76650.1]
CE11 (1): AB4210_013125 (LpxC) [XNJ75347.1]
AA10+CBM5 (1): AB4210_008595 [XNJ77397.1]
CBM4+GH9 (1): AB4210_020340 [XNJ77524.1]
CBM5+GH18+CBM5 (1): AB4210_020455 [XNJ77542.1]
CBM5+GH19 (1): AB4210_012315 [XNJ75196.1]
CBM32+PL7 (1): AB4210_006810 [XNJ77119.1]
CBM41+CBM48+GH13 (1): AB4210_018745 (PulA) [XNJ78557.1]
CBM48+GH13 (2): AB4210_018730 (GlgX) [XNJ78554.1]; AB4210_018860 (GlgB) [XNJ78577.1]
CBM50 (2): AB4210_015980 [XNJ75824.1]; AB4210_002440 (NlpD) [XNJ76313.1]
CBM50+CBM50+CBM50 (1): AB4210_014055 [XNJ75515.1]